Pathway: Pertussis - Cupriavidus gilardii
KEGG pathway cgd05133
Organism: Cupriavidus gilardii (Prokaryotes > Bacteria > Betaproteobacteria > Cupriavidus)
Genes are placed on KEGG's reference pathway by orthology. The organism may not use every step.
Class: Human Diseases > Infectious disease: bacterial

Interactions and regulation (reference wiring, genes placed by orthology)
  Magnesium sulfate is linked to evgS (relation type not given).
  Nicotinate is linked to evgS (relation type not given).

Genes
  evgS (CR3_3125): two-component system, NarL family, sensor histidine kinase EvgS [K07679; EC 2.7.13.3]
  tolC (CR3_0526): type I secretion outer membrane efflux protein (TolC-like) [K12340]
